L-methionine degradation II

Organism: Zea mays CML247
Source: MaizeGDB_E2P2_CML247 E2P2 pathway table (computationally predicted pathway/genome database)

Identifier: PWY-701
Pathway class: L-methionine Degradation
Linked pathways: 2-oxobutanoate -> 2-oxobutanoate degradation I
Evidence in the reference record: computational

Summary (from the reference record of this pathway):
Methionine can be catabolized by three

Steps:
1. L-methionine => methanethiol + (Z)-2-aminobutenoate + H+ (RXN-14301)
   no enzyme is linked to this step in the database
2. (Z)-2-aminobutenoate => 2-iminobutanoate (RXN-15121; spontaneous)
3. 2-iminobutanoate + H2O => 2-oxobutanoate + ammonium (EC 3.5.99.10; RXN-15123; spontaneous)
   enzyme: 2-iminobutanoate/2-iminopropanoate deaminase, encoded by Zm00023ab332220

Genes (1): Zm00023ab332220
